Fatty acid biosynthesis in Modicisalibacter ilicicola DSM 19980

Class: Lipid metabolism. Proteins placed by automatic annotation (unreviewed entries).

Member: enoyl-[acyl-carrier-protein] reductase (NADH) (EC 1.3.1.9). Genes: SAMN02745148_03610 (A0A1M5ES73)
  a 2,3-saturated acyl-[ACP] + NAD(+) = a (2E)-enoyl-[ACP] + NADH + H(+) [RHEA:10240]
Member: enoyl-[acyl-carrier-protein] reductase (NADH) (EC 1.3.1.9); trans-2-enoyl-CoA reductase (NAD(+)) (EC 1.3.1.44). Genes: fabV (SAMN02745148_00346, A0A1M4T5E4)
  a 2,3-saturated acyl-[ACP] + NAD(+) = a (2E)-enoyl-[ACP] + NADH + H(+) [RHEA:10240]
  a 2,3-saturated acyl-CoA + NAD(+) = a (2E)-enoyl-CoA + NADH + H(+) [RHEA:18177]
Member: 3-hydroxyacyl-[acyl-carrier-protein] dehydratase (EC 4.2.1.59); trans-2-decenoyl-[acyl-carrier-protein] isomerase (EC 5.3.3.14). Genes: fabA (SAMN02745148_03231, A0A1M5DGD4)
  a (3R)-hydroxyacyl-[ACP] = a (2E)-enoyl-[ACP] + H2O [RHEA:13097]
  (3R)-hydroxydecanoyl-[ACP] = (2E)-decenoyl-[ACP] + H2O [RHEA:41860]
  (2E)-decenoyl-[ACP] = (3Z)-decenoyl-[ACP] [RHEA:23568]
Member: 3-oxoacyl-[acyl-carrier-protein] reductase (EC 1.1.1.100). Genes: SAMN02745148_02914 (A0A1M5CHJ0)
  a (3R)-hydroxyacyl-[ACP] + NADP(+) = a 3-oxoacyl-[ACP] + NADPH + H(+) [RHEA:17397]
Member: beta-ketoacyl-[acyl-carrier-protein] synthase I (EC 2.3.1.41). Genes: SAMN02745148_03232 (A0A1M5DGT3)
  a fatty acyl-[ACP] + malonyl-[ACP] + H(+) = a 3-oxoacyl-[ACP] + holo-[ACP] + CO2 [RHEA:22836]
  (3Z)-decenoyl-[ACP] + malonyl-[ACP] + H(+) = 3-oxo-(5Z)-dodecenoyl-[ACP] + holo-[ACP] + CO2 [RHEA:54940]
Member: beta-ketoacyl-[acyl-carrier-protein] synthase I (EC 2.3.1.41); beta-ketoacyl-[acyl-carrier-protein] synthase II (EC 2.3.1.179). Genes: SAMN02745148_02912 (A0A1M5CH04)
  a fatty acyl-[ACP] + malonyl-[ACP] + H(+) = a 3-oxoacyl-[ACP] + holo-[ACP] + CO2 [RHEA:22836]
  (9Z)-hexadecenoyl-[ACP] + malonyl-[ACP] + H(+) = 3-oxo-(11Z)-octadecenoyl-[ACP] + holo-[ACP] + CO2 [RHEA:55040]
Other members. Genes: SAMN02745148_02061 (A0A1M4ZUC5), SAMN02745148_02706 (A0A1M5BVX4), acpP (SAMN02745148_02913, A0A1M5CH40), SAMN02745148_03255 (A0A1M5DKP7)
